Chromatin organisation > histone chaperone activities > FACT histone chaperone complex > component SPT16
Actinidia chinensis, MapMan bin assignment (PLAZA 5.0)

Identifier: 12.2.2.1
Parent bin: Chromatin organisation > histone chaperone activities > FACT histone chaperone complex

Genes assigned to this bin (3):
- Actinidia16891
- Actinidia16892
- Actinidia01665
